One subsystem of Flavobacterium_frigidarium_A8_bc54_testmultiplegenomes (TheMEMOLab/SalmonMicrobialGenomeAtlas_SMGA), a genome-scale metabolic model of Flavobacterium frigidarium: 6 reactions and 11 genes.

1. 2,5-dioxopentanoate:NADP+ 5-oxidoreductase
   2,5-Dioxopentanoate + H2O + NADP+ <-> 2-Oxoglutarate + 2 H+ + NADPH  (cytosol)
   Genes: Flavobacterium_frigidarium_A8_bc54__testmultiplegenomes.RAST.CDS.2836 or Flavobacterium_frigidarium_A8_bc54__testmultiplegenomes.RAST.CDS.2835

2. arabinose-5-phosphate isomerase, EC 5.3.1.13
   D-ribulose 5-phosphate(2-) <-> D-Arabinose 5-phosphate  (cytosol)
   Genes: Flavobacterium_frigidarium_A8_bc54__testmultiplegenomes.RAST.CDS.1791

3. 2-dehydro-3-deoxygluconokinase, EC 2.7.1.178, 2.7.1.45
   2-Dehydro-3-deoxy-D-gluconate + ATP -> 2-Dehydro-3-deoxy-D-gluconate 6-phosphate + ADP + H+  (cytosol)
   Genes: Flavobacterium_frigidarium_A8_bc54__testmultiplegenomes.RAST.CDS.2662 or Flavobacterium_frigidarium_A8_bc54__testmultiplegenomes.RAST.CDS.2661

4. GDP-mannose phyrophosphatase, EC 3.6.1.-, 3.6.1.21
   GDP-alpha-D-mannose(2-) + H2O -> GMP + 2 H+ + D-Mannose 1-phosphate  (cytosol)
   Genes: Flavobacterium_frigidarium_A8_bc54__testmultiplegenomes.RAST.CDS.4475

5. UDPglucoseNAD+ oxidoreductase
   H2O + 2 NAD+ + UDPglucose <-> 3 H+ + 2 NADH + UDP-D-glucuronate  (cytosol)
   Genes: Flavobacterium_frigidarium_A8_bc54__testmultiplegenomes.RAST.CDS.1753 or Flavobacterium_frigidarium_A8_bc54__testmultiplegenomes.RAST.CDS.1752

6. xylose isomerase, EC 5.3.1.5
   aldehydo-D-xylose <-> D-xylulose  (cytosol)
   Genes: Flavobacterium_frigidarium_A8_bc54__testmultiplegenomes.RAST.CDS.3749 or Flavobacterium_frigidarium_A8_bc54__testmultiplegenomes.RAST.CDS.3750 or Flavobacterium_frigidarium_A8_bc54__testmultiplegenomes.RAST.CDS.3748

Genes: Flavobacterium_frigidarium_A8_bc54__testmultiplegenomes.RAST.CDS.2836, Flavobacterium_frigidarium_A8_bc54__testmultiplegenomes.RAST.CDS.2835, Flavobacterium_frigidarium_A8_bc54__testmultiplegenomes.RAST.CDS.1791, Flavobacterium_frigidarium_A8_bc54__testmultiplegenomes.RAST.CDS.2662, Flavobacterium_frigidarium_A8_bc54__testmultiplegenomes.RAST.CDS.2661, Flavobacterium_frigidarium_A8_bc54__testmultiplegenomes.RAST.CDS.4475, Flavobacterium_frigidarium_A8_bc54__testmultiplegenomes.RAST.CDS.1753, Flavobacterium_frigidarium_A8_bc54__testmultiplegenomes.RAST.CDS.1752, Flavobacterium_frigidarium_A8_bc54__testmultiplegenomes.RAST.CDS.3749, Flavobacterium_frigidarium_A8_bc54__testmultiplegenomes.RAST.CDS.3750, Flavobacterium_frigidarium_A8_bc54__testmultiplegenomes.RAST.CDS.3748

Subsystem: Pentose and glucuronate interconversions